Sphingolipid metabolism in Vombatus ursinus

Class: Lipid metabolism. Proteins placed by automatic annotation (unreviewed entries).

Member: ceramide glucosyltransferase (EC 2.4.1.80). Genes: UGCG (A0A4X2K599)
  an N-acylsphing-4-enine + UDP-alpha-D-glucose = a beta-D-glucosyl-(1<->1')-N-acylsphing-4-enine + UDP + H(+) [RHEA:12088]
  UDP-alpha-D-xylose + an N-acylsphing-4-enine = a beta-D-xylosyl-(1<->1')-N-acylsphing-4-enine + UDP + H(+) [RHEA:70243]
  N-(9Z-octadecenoyl)-sphing-4-enine + UDP-alpha-D-xylose = beta-D-xylosyl-(1<->1')-N-(9Z-octadecenoyl)-sphing-4-enine + UDP + H(+) [RHEA:70247]
Member: sphingomyelin phosphodiesterase (EC 3.1.4.12). Genes: SMPD5 (A0A4X2M891)
  a sphingomyelin + H2O = phosphocholine + an N-acylsphing-4-enine + H(+) [RHEA:19253]
  an N-(acyl)-sphingosylphosphocholine + H2O = an N-acyl-sphingoid base + phosphocholine + H(+) [RHEA:45300]
  1-O-octadecyl-sn-glycero-3-phosphocholine + H2O = 1-O-octadecyl-sn-glycerol + phosphocholine + H(+) [RHEA:39923]
  a sphingosylphosphocholine + H2O = a sphingoid base + phosphocholine + H(+) [RHEA:45296]
  1-hexadecanoyl-sn-glycero-3-phosphocholine + H2O = 1-hexadecanoyl-sn-glycerol + phosphocholine + H(+) [RHEA:41119]
  N-(hexadecanoyl)-sphing-4-enine-1-phosphocholine + H2O = N-hexadecanoylsphing-4-enine + phosphocholine + H(+) [RHEA:45644]
Member: sphingomyelin phosphodiesterase (EC 3.1.4.12). Genes: SMPD5 (A0A4X2MEJ4)
  a sphingomyelin + H2O = phosphocholine + an N-acylsphing-4-enine + H(+) [RHEA:19253]
  an N-(acyl)-sphingosylphosphocholine + H2O = an N-acyl-sphingoid base + phosphocholine + H(+) [RHEA:45300]
  1-hexadecanoyl-sn-glycero-3-phosphocholine + H2O = 1-hexadecanoyl-sn-glycerol + phosphocholine + H(+) [RHEA:41119]
  1-O-octadecyl-sn-glycero-3-phosphocholine + H2O = 1-O-octadecyl-sn-glycerol + phosphocholine + H(+) [RHEA:39923]
  a sphingosylphosphocholine + H2O = a sphingoid base + phosphocholine + H(+) [RHEA:45296]
  N-(hexadecanoyl)-sphing-4-enine-1-phosphocholine + H2O = N-hexadecanoylsphing-4-enine + phosphocholine + H(+) [RHEA:45644]
Member: sphingomyelin phosphodiesterase (EC 3.1.4.12). Genes: SMPD3 (A0A4X2M1C1)
  a sphingomyelin + H2O = phosphocholine + an N-acylsphing-4-enine + H(+) [RHEA:19253]
  an N-(acyl)-sphingosylphosphocholine + H2O = an N-acyl-sphingoid base + phosphocholine + H(+) [RHEA:45300]
  1-hexadecanoyl-sn-glycero-3-phosphocholine + H2O = 1-hexadecanoyl-sn-glycerol + phosphocholine + H(+) [RHEA:41119]
  1-O-octadecyl-sn-glycero-3-phosphocholine + H2O = 1-O-octadecyl-sn-glycerol + phosphocholine + H(+) [RHEA:39923]
  a sphingosylphosphocholine + H2O = a sphingoid base + phosphocholine + H(+) [RHEA:45296]
  N-(hexadecanoyl)-sphing-4-enine-1-phosphocholine + H2O = N-hexadecanoylsphing-4-enine + phosphocholine + H(+) [RHEA:45644]
  N-(15Z-tetracosenoyl)sphing-4-enine-1-phosphocholine + H2O = N-(15Z-tetracosenoyl)-sphing-4-enine + phosphocholine + H(+) [RHEA:45320]
  N-(tetracosanoyl)-sphing-4-enine-1-phosphocholine + H2O = N-tetracosanoyl-sphing-4-enine + phosphocholine + H(+) [RHEA:45324]
Member: ceramidase (EC 3.5.1.23). Genes: ACER2 (A0A4X2KTX1), ACER3 (A0A4X2LMG4), ACER1 (A0A4X2M2C9)
  an N-acylsphing-4-enine + H2O = sphing-4-enine + a fatty acid [RHEA:20856]
  N-(9Z-octadecenoyl)-sphing-4-enine + H2O = sphing-4-enine + (9Z)-octadecenoate [RHEA:41299]
  an N-acylsphinganine + H2O = sphinganine + a fatty acid [RHEA:33551]
Member. Genes: LOC114042753 (A0A4X2JSZ1), CERS5 (A0A4X2KAT2), CERS3 (A0A4X2KK88), CERS1 (A0A4X2LDU1), CERS6 (A0A4X2LNN6), LOC114029611 (A0A4X2M7V3), LOC114029572 (A0A4X2MCL9), LOC114029565 (A0A4X2ME69), LOC114029638 (A0A4X2ME84), LOC114029564 (A0A4X2MF43), ENSVURG00010024707.1 (A0A4X2MF62)
  sphinganine + octadecanoyl-CoA = N-(octadecanoyl)-sphinganine + CoA + H(+) [RHEA:36547]
Other members. Genes: SPTSSB (A0A4X2L1Q8)
